Organism: Paenacidovorax monticola KACC 19171, genome GCF_014489595.1 (Betaproteobacteria); 10 of 24 orthologous groups of one pathway present.

- CysG, Uroporphyrinogen-III C-methyltransferase (COG0007; EC 2.1.1.107): H9L24_RS21880 (WP_187736390.1, 273 aa)
- CobB, Cobyrinic acid a,c-diamide synthase (COG1797; EC 6.3.5.9;EC6.3.5.11): H9L24_RS00755 (WP_187736573.1, 452 aa)
- CobN, Cobalamin biosynthesis protein CobN, Mg-chelatase (COG1429; EC 6.6.1.2): H9L24_RS00795 (WP_281399019.1, 841 aa), H9L24_RS23110 (WP_281399070.1, 371 aa)
- BtuR, ATP:corrinoid adenosyltransferase (COG2109; EC 2.5.1.17): H9L24_RS00800 (WP_281399071.1, 198 aa)
- PduO, Cob(II)alamin adenosyltransferase (COG2096; EC 2.5.1.17): H9L24_RS15250 (WP_187735370.1, 194 aa)
- CobQ, Cobyric acid synthase (COG1492; EC 6.3.5.10): H9L24_RS00840 (WP_187736585.1, 486 aa)
- CbiB, Cobalamin biosynthesis protein CobD/CbiB (COG1270; EC 6.3.1.10): H9L24_RS10190 (WP_187738037.1, 328 aa)
- CobS, Cobalamin synthase CobS (adenosylcobinamide-GDP ribazoletransferase) (COG0368; EC 2.7.8.26): H9L24_RS19180 (WP_246483496.1, 206 aa), H9L24_RS22990 (WP_246483495.1, 95 aa)
- SirB, Sirohydrochlorin ferrochelatase (COG2138; EC 4.99.1.3): H9L24_RS03920 (WP_187737057.1, 133 aa)
- CobT, NaMN:DMB phosphoribosyltransferase (COG2038; EC 2.4.2.21): H9L24_RS00850 (WP_187736587.1, 351 aa)
Not found in this genome: CobF (COG2243), CobJ (COG1010), CobM (COG2875), CobK (COG2099), CobL (COG2241), CobL (COG2242), CobH (COG2082), CobT2 (COG4547), CobY (COG2266), CobU (COG2087), CbiK (COG4822), CbiG (COG2073), CbiD (COG1903), CbiZ (COG1865)

Pathway or system: Cobalamine/B12 biosynthesis.
